Coenzyme A biosynthesis in Leeuwenhoekiella nanhaiensis

Class: Cofactor biosynthesis. Proteins placed by automatic annotation (unreviewed entries).

Sub-pathway: CoA from (R)-pantothenate
Step 1 of 5: pantothenate kinase (EC 2.7.1.33). Genes: coaX (CJ305_16105, A0A2G1VNV7)
  (R)-pantothenate + ATP = (R)-4'-phosphopantothenate + ADP + H(+) [RHEA:16373]
Step 3 of 5: phosphopantothenoylcysteine decarboxylase (EC 4.1.1.36); phosphopantothenate--cysteine ligase (CTP) (EC 6.3.2.5). Genes: coaBC (CJ305_12480, A0A2G1VQV2)
  N-[(R)-4-phosphopantothenoyl]-L-cysteine + H(+) = (R)-4'-phosphopantetheine + CO2 [RHEA:16793]
  (R)-4'-phosphopantothenate + L-cysteine + CTP = N-[(R)-4-phosphopantothenoyl]-L-cysteine + CMP + diphosphate + H(+) [RHEA:19397]
Step 4 of 5: pantetheine-phosphate adenylyltransferase (EC 2.7.7.3). Genes: coaD (CJ305_15885, A0A2G1VNC0)
  (R)-4'-phosphopantetheine + ATP + H(+) = 3'-dephospho-CoA + diphosphate [RHEA:19801]
Step 5 of 5: dephospho-CoA kinase (EC 2.7.1.24). Genes: coaE (CJ305_12510, A0A2G1VQG2)
  3'-dephospho-CoA + ATP = ADP + CoA + H(+) [RHEA:18245]
